Organism: Sorghum bicolor. Proteins placed by automatic annotation (unreviewed entries).

Other members. Genes: SORBI_3001G524500 (C5X020), SORBI_3001G227200 (A0A1Z5S790)

Pathway: FMN biosynthesis (cofactor biosynthesis) in Sorghum bicolor.
